# Nucleotide metabolism > purines > ribonucleotide (RN) anabolism > glycinamide RN synthetase (GARS)

Organism: Trifolium pratense
Source: MapMan bin assignment (PLAZA 5.0)

Genes assigned to this bin (1):
- TPR.G5252

Identifier: 6.1.1.2
Parent bin: Nucleotide metabolism > purines > ribonucleotide (RN) anabolism
